Aminoacyl-tRNA biosynthesis - Clavibacter sepedonicus
KEGG pathway cms00970
Organism: Clavibacter sepedonicus (Prokaryotes > Bacteria > Actinomycetota > Clavibacter)
Projected from a reference pathway through KEGG orthologs, so not all of it need apply to this organism.
Class: Genetic Information Processing > Translation

[Reactions]
L-Tyrosine => L-Tyrosyl-tRNA(Tyr). ATP + L-Tyrosine + tRNA(Tyr) <=> AMP + Diphosphate + L-Tyrosyl-tRNA(Tyr) (R02918, EC 6.1.1.1). Catalysed by tyrosyl-tRNA synthetase: tyrS (CMS1242).
L-Alanine => L-Alanyl-tRNA. ATP + L-Alanine + tRNA(Ala) <=> AMP + Diphosphate + L-Alanyl-tRNA (R03038, EC 6.1.1.7). Catalysed by alanyl-tRNA synthetase: CMS0444, CMS0729.
L-Arginine => L-Arginyl-tRNA(Arg). ATP + L-Arginine + tRNA(Arg) <=> AMP + Diphosphate + L-Arginyl-tRNA(Arg) (R03646, EC 6.1.1.19). Catalysed by arginyl-tRNA synthetase: argS (CMS1474).
L-Asparaginyl-tRNA(Asn) => L-Aspartyl-tRNA(Asn). L-Asparaginyl-tRNA(Asn) + L-Glutamate + Orthophosphate + ADP <=> L-Aspartyl-tRNA(Asn) + L-Glutamine + ATP + H2O (R04212, EC 6.3.5.6). Catalysed by aspartyl-tRNA(Asn)/glutamyl-tRNA(Gln) amidotransferase subunit A: gatA (CMS1053); aspartyl-tRNA(Asn)/glutamyl-tRNA(Gln) amidotransferase subunit B: gatB (CMS1054); aspartyl-tRNA(Asn)/glutamyl-tRNA(Gln) amidotransferase subunit C: gatC (CMS1052).
L-Cysteine => L-Cysteinyl-tRNA(Cys). ATP + L-Cysteine + tRNA(Cys) <=> AMP + Diphosphate + L-Cysteinyl-tRNA(Cys) (R03650, EC 6.1.1.16). Catalysed by cysteinyl-tRNA synthetase: cysS (CMS2746).
Glutaminyl-tRNA => L-Glutamyl-tRNA(Gln). Glutaminyl-tRNA + L-Glutamate + Orthophosphate + ADP <=> L-Glutamyl-tRNA(Gln) + L-Glutamine + ATP + H2O (R03905, EC 6.3.5.7). Catalysed by aspartyl-tRNA(Asn)/glutamyl-tRNA(Gln) amidotransferase subunit A: gatA; aspartyl-tRNA(Asn)/glutamyl-tRNA(Gln) amidotransferase subunit B: gatB; aspartyl-tRNA(Asn)/glutamyl-tRNA(Gln) amidotransferase subunit C: gatC.
Glycine => Glycyl-tRNA(Gly). ATP + Glycine + tRNA(Gly) <=> AMP + Diphosphate + Glycyl-tRNA(Gly) (R03654, EC 6.1.1.14). Catalysed by glycyl-tRNA synthetase: glyQS (CMS1722).
L-Histidine => L-Histidyl-tRNA(His). ATP + L-Histidine + tRNA(His) <=> AMP + Diphosphate + L-Histidyl-tRNA(His) (R03655, EC 6.1.1.21). Catalysed by histidyl-tRNA synthetase: hisS (CMS2457).
L-Isoleucine => L-Isoleucyl-tRNA(Ile). ATP + L-Isoleucine + tRNA(Ile) <=> AMP + Diphosphate + L-Isoleucyl-tRNA(Ile) (R03656, EC 6.1.1.5). Catalysed by isoleucyl-tRNA synthetase: ileS (CMS1823).
L-Leucine => L-Leucyl-tRNA. ATP + L-Leucine + tRNA(Leu) <=> AMP + Diphosphate + L-Leucyl-tRNA (R03657, EC 6.1.1.4). Catalysed by leucyl-tRNA synthetase: leuS (CMS1760).
L-Lysine => L-Lysyl-tRNA. ATP + L-Lysine + tRNA(Lys) <=> AMP + Diphosphate + L-Lysyl-tRNA (R03658, EC 6.1.1.6). Catalysed by lysyl-tRNA synthetase, class II: CMS0109.
L-Methionine => L-Methionyl-tRNA. ATP + L-Methionine + tRNA(Met) <=> AMP + Diphosphate + L-Methionyl-tRNA (R03659, EC 6.1.1.10). Catalysed by methionyl-tRNA synthetase: CMS2242, metG (CMS2308).
L-Methionyl-tRNA + 10-Formyltetrahydrofolate <=> Tetrahydrofolate + N-Formylmethionyl-tRNA (R03940, EC 2.1.2.9). Catalysed by methionyl-tRNA formyltransferase: fmt (CMS2022).
L-Phenylalanine => L-Phenylalanyl-tRNA(Phe). ATP + L-Phenylalanine + tRNA(Phe) <=> AMP + Diphosphate + L-Phenylalanyl-tRNA(Phe) (R03660, EC 6.1.1.20). Catalysed by phenylalanyl-tRNA synthetase alpha chain: pheS (CMS1229); phenylalanyl-tRNA synthetase beta chain: pheT (CMS1230).
L-Proline => L-Prolyl-tRNA(Pro). ATP + L-Proline + tRNA(Pro) <=> AMP + Diphosphate + L-Prolyl-tRNA(Pro) (R03661, EC 6.1.1.15). Catalysed by prolyl-tRNA synthetase: proS (CMS1845).
L-Serine => L-Seryl-tRNA(Ser). ATP + L-Serine + tRNA(Ser) <=> AMP + Diphosphate + L-Seryl-tRNA(Ser) (R03662, EC 6.1.1.11). Catalysed by seryl-tRNA synthetase: CMS0429.
L-Threonine => L-Threonyl-tRNA(Thr). ATP + L-Threonine + tRNA(Thr) <=> AMP + Diphosphate + L-Threonyl-tRNA(Thr) (R03663, EC 6.1.1.3). Catalysed by threonyl-tRNA synthetase: CMS0711.
L-Tryptophan => L-Tryptophanyl-tRNA(Trp). ATP + L-Tryptophan + tRNA(Trp) <=> AMP + Diphosphate + L-Tryptophanyl-tRNA(Trp) (R03664, EC 6.1.1.2). Catalysed by tryptophanyl-tRNA synthetase: trpS (CMS2873).
L-Valine => L-Valyl-tRNA(Val). ATP + L-Valine + tRNA(Val) <=> AMP + Diphosphate + L-Valyl-tRNA(Val) (R03665, EC 6.1.1.9). Catalysed by valyl-tRNA synthetase: CMS1506.
L-Glutamate => L-Glutamyl-tRNA(Glu). tRNA(Glu) + L-Glutamate + ATP <=> L-Glutamyl-tRNA(Glu) + Diphosphate + AMP (R05578, EC 6.1.1.17). Catalysed by glutamyl-tRNA synthetase: gltX (CMS1428).
L-Serine => L-Seryl-tRNA(Sec). ATP + L-Serine + tRNA(Sec) <=> AMP + Diphosphate + L-Seryl-tRNA(Sec) (R08218, EC 6.1.1.11). Catalysed by seryl-tRNA synthetase: CMS0429.

[Other genes on the map]
tRNA-Asn: tRNA Asn [K14220]
tRNA-Asp: tRNA Asp [K14221]
tRNA-Cys: tRNA Cys [K14222]
tRNA-His: tRNA His [K14226]
tRNA-Ile: tRNA Ile [K14227]
tRNA-Phe: tRNA Phe [K14231]
tRNA-Trp: tRNA Trp [K14235]
tRNA-Tyr: tRNA Tyr [K14236]
